One subsystem of EMBL GEMs Bacillus filamentosus SGD 14, a genome-scale metabolic model of Bacillus filamentosus SGD 14: 8 reactions and 4 genes.
The model file names no subsystems; reactions are grouped by the subsystem or pathway that their identifiers have in BiGG, VMH, KEGG or MetaCyc, so a group may be only a fragment of its pathway.

reaction | equation | compartment | EC | gene rule | PMID
Allantoinase | Allantoin + H2O => Allantoate + H+ | cytosol | 3.5.2.5 | B1B01_RS20155 [WP_040060804_1] | -
Nitrate reductase (Menaquinol-8) (periplasm) | Menaquinol 8 [cytosol] + Nitrate [periplasm] => Menaquinone 8 [cytosol] + H2O [periplasm] + Nitrite [periplasm] | several | 1.7.99.4 | - | -
Nitrite Reductase (Ubiquinole-8, periplasm) | 3 Ubiquinol-8 [cytosol] + 2 H+ [periplasm] + Nitrite [periplasm] => 3 Ubiquinone-8 [cytosol] + 2 H2O [periplasm] + Ammonium [periplasm] | several | - | - | -
Nitrite Reductase (Menaquinole-8, periplasm) | 3 Menaquinol 8 [cytosol] + 2 H+ [periplasm] + Nitrite [periplasm] => 3 Menaquinone 8 [cytosol] + 2 H2O [periplasm] + Ammonium [periplasm] | several | - | - | -
Nitric oxide dioxygenase | Nicotinamide adenine dinucleotide - reduced + 2 Nitric oxide + 2 O2 => H+ + Nicotinamide adenine dinucleotide + 2 Nitrate | cytosol | 1.14.12.17 | hmpA [WP_046217348_1] | -
Ferredoxin-nitrate reductase | 2 H+ + Nitrate + 2 Reduced ferredoxin => H2O + Nitrite + 2 Oxidized ferredoxin | cytosol | 1.7.7.2 | B1B01_RS22680 [WP_040059906_1] | -
Nitric oxide dioxygenase | Nicotinamide adenine dinucleotide phosphate - reduced + 2 Nitric oxide + 2 O2 => H+ + Nicotinamide adenine dinucleotide phosphate + 2 Nitrate | cytosol | 1.14.12.17 | hmpA [WP_046217348_1] | -
Ureidoglycolate hydrolase | 2 H+ + H2O + (-)-Ureidoglycolate => CO2 + Glyoxylate + 2 Ammonium | cytosol | 3.5.3.19 | B1B01_RS20175 [WP_040060812_1] | -

Genes: B1B01_RS20155, B1B01_RS22680, hmpA, B1B01_RS20175

Subsystem: Nitrogen metabolism